Glycosaminoglycan biosynthesis - keratan sulfate - Crocodylus porosus (Australian saltwater crocodile)
KEGG pathway cpoo00533
Organism: Crocodylus porosus (Australian saltwater crocodile) (Eukaryotes > Animals > Reptiles > Crocodylia)
Derived from the reference map by orthology, which does not show that the pathway is active here.
Class: Metabolism > Glycan biosynthesis and metabolism

Keratan sulfate (KS) is a glycosaminoglycan with the basic disaccharide unit of N-acetyllactosamine, Gal(b1-4)GlcNAc(b1-3), with sulfate esters at C-6 of GlcNAc and Gal residues. There are two types of KS distinguished by the protein linkage: type I for N-linked via the N-glycan core structure and type II for O-linked via the O-glycan core 2 structure.

Genes
  ST3GAL3 (109307389): CMP-N-acetylneuraminate-beta-1,4-galactoside alpha-2,3-sialyltransferase isoform X1 [K00781; EC 2.4.3.6]
  B4GALT2 (109307391): beta-1,4-galactosyltransferase 2 [K07967; EC 2.4.1.22, 2.4.1.90, 2.4.1.38, 2.4.1.-]
  CHST2 (109308308): carbohydrate sulfotransferase 2 [K04745; EC 2.8.2.-]
  B3GNT7 (109308522): UDP-GlcNAc:betaGal beta-1,3-N-acetylglucosaminyltransferase 7 [K09664; EC 2.4.1.-]
  ST3GAL2 (109310456): CMP-N-acetylneuraminate-beta-galactosamide- alpha-2,3-sialyltransferase 2 [K03368; EC 2.4.3.2, 2.4.3.4]
  109310766: carbohydrate sulfotransferase 6-like isoform X1 [K09671; EC 2.8.2.-]
  CHST4 (109310768): carbohydrate sulfotransferase 4 [K04746; EC 2.8.2.-]
  B4GALT4 (109319251): beta-1,4-galactosyltransferase 4 isoform X1 [K07969; EC 2.4.1.90, 2.4.1.275, 2.4.1.-]
  B4GALT3 (109319253): beta-1,4-galactosyltransferase 3 [K07968; EC 2.4.1.90, 2.4.1.38, 2.4.1.-]
  B3GNT2 (109319560): N-acetyllactosaminide beta-1,3-N-acetylglucosaminyltransferase 2 [K00741; EC 2.4.1.149]
  CHST1 (109321104): carbohydrate sulfotransferase 1 [K01022; EC 2.8.2.21]
  FUT8 (109321217): alpha-(1,6)-fucosyltransferase [K00717; EC 2.4.1.68]
  ST3GAL1 (109322138): CMP-N-acetylneuraminate-beta-galactosamide- alpha-2,3-sialyltransferase 1 isoform X1 [K00780; EC 2.4.3.2, 2.4.3.4]
  B4GALT1 (109323453): beta-1,4-galactosyltransferase 1 [K07966; EC 2.4.1.22, 2.4.1.90, 2.4.1.38, 2.4.1.-]

Related pathways
  N-Glycan biosynthesis; Mucin type O-glycan biosynthesis
